5-methoxycarbonylmethyl-2-thiouridine-tRNA biosynthesis in Corchorus capsularis

Class: tRNA modification. Proteins placed by automatic annotation (unreviewed entries).

Member: molybdopterin synthase sulfurtransferase (EC 2.8.1.11); molybdopterin-synthase adenylyltransferase (EC 2.7.7.80). Genes: MOCS3 (CCACVL1_11350, A0A1R3ILW9)
  [molybdopterin-synthase sulfur-carrier protein]-C-terminal Gly-Gly-AMP + S-sulfanyl-L-cysteinyl-[cysteine desulfurase] + AH2 = [molybdopterin-synthase sulfur-carrier protein]-C-terminal-Gly-aminoethanethioate + L-cysteinyl-[cysteine desulfurase] + A + AMP + 2 H(+) [RHEA:48612]
  [molybdopterin-synthase sulfur-carrier protein]-C-terminal Gly-Gly + ATP + H(+) = [molybdopterin-synthase sulfur-carrier protein]-C-terminal Gly-Gly-AMP + diphosphate [RHEA:43616]
Member: tRNA carboxymethyluridine synthase (EC 2.3.1.311). Genes: CCACVL1_03939 (A0A1R3JW33)
  uridine(34) in tRNA + acetyl-CoA + S-adenosyl-L-methionine + H2O = 5-(carboxymethyl)uridine(34) in tRNA + 5'-deoxyadenosine + L-methionine + CoA + 2 H(+) [RHEA:61020]
Other members. Genes: CCACVL1_30848 (A0A1R3FV21), CCACVL1_25244 (A0A1R3GLP5), CCACVL1_19500 (A0A1R3HGG8), CCACVL1_18278 (A0A1R3HLV9), CCACVL1_15959 (A0A1R3I066), CCACVL1_14196 (A0A1R3I804), CCACVL1_13115 (A0A1R3ICI5), CCACVL1_05659 (A0A1R3JJG1), NCS6 (CCACVL1_02640, A0A1R3K7N8)
